Organism: Stenotrophomonas panacihumi. Proteins placed by automatic annotation (unreviewed entries).

Sub-pathway: ppGpp from GDP
Step 1 of 1: guanosine-3',5'-bis(diphosphate) 3'-diphosphatase (EC 3.1.7.2). Genes: ARC20_02360 (A0A0R0B6E1)
  guanosine 3',5'-bis(diphosphate) + H2O = GDP + diphosphate + H(+) [RHEA:14253]

Pathway: ppGpp biosynthesis (purine metabolism) in Stenotrophomonas panacihumi.
